Fatty acid synthesis in Legionella hackeliae ATCC 35250
Subsystem of EMBL GEMs Legionella hackeliae ATCC 35250, a genome-scale metabolic model of Legionella hackeliae ATCC 35250. It holds 3 reactions and 2 genes.
The model file names no subsystems; reactions are grouped by the subsystem or pathway that their identifiers have in BiGG, VMH, KEGG or MetaCyc, so a group may be only a fragment of its pathway.

1. B-ketoacyl synthetase (octadecanoate) (KAS13), EC 2.3.1.41
   Acetyl-CoA + 23 H+ + 8 Malonyl-CoA + 16 NADPH → 8 CO2 + 9 CoA + 7 H2O + 16 NADP+ + Octadecanoate (n-C18:0)  (cytosol)
   Genes: WP_045105008.1 and WP_045107006.1

2. B-ketoacyl synthetase (n-C18:1) (KAS17)
   Acetyl-CoA + 22 H+ + 8 Malonyl-CoA + 15 NADPH → 8 CO2 + 9 CoA + 7 H2O + 15 NADP+ + Octadecenoate (n-C18:1)  (cytosol)
   Genes: WP_045105008.1 and WP_045107006.1

3. B-ketoacyl synthetase (n-C16:1) (KAS7)
   Acetyl-CoA + 19 H+ + 7 Malonyl-CoA + 13 NADPH → 7 CO2 + 8 CoA + 6 H2O + Hexadecenoate (n-C16:1) + 13 NADP+  (cytosol)
   Genes: WP_045105008.1 and WP_045107006.1